Lysine metabolism in Cyclobacterium qasimii M12 11B
Subsystem of EMBL GEMs Cyclobacterium qasimii M12 11B, a genome-scale metabolic model of Cyclobacterium qasimii M12 11B. It holds 6 reactions and 6 genes.
The model file names no subsystems; reactions are grouped by the subsystem or pathway that their identifiers have in BiGG, VMH, KEGG or MetaCyc, so a group may be only a fragment of its pathway.

reaction | equation | compartment | EC | gene rule | PMID
LYSMO: Lysine oxygenase | L-Lysine + O2 → CO2 + H+ + H2O + 5-Aminopentanamide | cytosol | 1.13.12.2 | WP_020890993.1 | -
APENTAMAH | H2O + 5-Aminopentanamide → 5-Aminopentanoate + Ammonia | cytosol | 3.5.1.30 | WP_020890492.1 | -
APTNAT: 5-aminopentanoate:2-oxoglutarate aminotransferase | 2-Oxoglutarate + 5-Aminopentanoate ⇌ L-Glutamate + 5-Oxopentanoate | cytosol | 2.6.1.48 | - | -
OXPTNDH: Glutarate-semialdehyde:NAD+ oxidoreductase | H2O + NAD+ + 5-Oxopentanoate → 2 H+ + NADH + Glutarate | cytosol | 1.2.1.20 | WP_020890339.1 or WP_020891200.1 or WP_020892154.1 | -
GLCOAS: Glutaryl-CoA synthetase | ATP + CoA + Glutarate → ADP + Phosphate + Glutaryl-CoA | cytosol | 6.2.1.6 | WP_020892294.1 | -
GLUTCOADHc: Glutaryl-CoA dehydrogenase (citosol) | FAD + H+ + Glutaryl-CoA → Crotonoyl-CoA + CO2 + FADH2 | cytosol | 1.3.99.7 | - | -

Genes: WP_020890492.1, WP_020892294.1, WP_020890993.1, WP_020890339.1, WP_020891200.1, WP_020892154.1